Guanine degradation in Caballeronia telluris

Class: Purine metabolism. Proteins placed by automatic annotation (unreviewed entries).

Sub-pathway: xanthine from guanine
Step 1 of 1: guanine deaminase (EC 3.5.4.3). Genes: AWB66_00923 (A0A158FGL8)
  guanine + H2O + H(+) = xanthine + NH4(+) [RHEA:14665]
